A KEGG organism pathway
Organism: Kangiella koreensis (Prokaryotes > Bacteria > other Gammaproteobacteria > Kangiella)
The steps and any description are KEGG's general ones. This genome's genes are matched to them by orthology.

Reactions:
5-Oxopentanoate <=> Glutarate. 5-Oxopentanoate + NAD+ + H2O <=> Glutarate + NADH + H+ (R02401, EC 1.2.1.20). Catalysed by succinate-semialdehyde dehydrogenase / glutarate-semialdehyde dehydrogenase: Kkor_1369.
Glutaryl-CoA => Crotonoyl-CoA. Glutaryl-CoA + Electron-transferring flavoprotein <=> Crotonoyl-CoA + Reduced electron-transferring flavoprotein + CO2 (R02488, EC 1.3.8.6). Catalysed by glutaryl-CoA dehydrogenase: Kkor_1207.
Crotonoyl-CoA => (S)-3-Hydroxybutanoyl-CoA. (S)-3-Hydroxybutanoyl-CoA <=> Crotonoyl-CoA + H2O (R03026, EC 4.2.1.17). Catalysed by 3-hydroxyacyl-CoA dehydrogenase / enoyl-CoA hydratase / 3-hydroxybutyryl-CoA epimerase: Kkor_1978; 3-hydroxyacyl-CoA dehydrogenase / enoyl-CoA hydratase / 3-hydroxybutyryl-CoA epimerase / enoyl-CoA isomerase: Kkor_0013.
(S)-3-Hydroxybutanoyl-CoA <=> Acetoacetyl-CoA. (S)-3-Hydroxybutanoyl-CoA + NAD+ <=> Acetoacetyl-CoA + NADH + H+ (R01975, EC 1.1.1.35). Catalysed by 3-hydroxyacyl-CoA dehydrogenase / enoyl-CoA hydratase / 3-hydroxybutyryl-CoA epimerase: Kkor_1978; 3-hydroxyacyl-CoA dehydrogenase / enoyl-CoA hydratase / 3-hydroxybutyryl-CoA epimerase / enoyl-CoA isomerase: Kkor_0013.
Acetoacetyl-CoA => Acetyl-CoA. 2 Acetyl-CoA <=> CoA + Acetoacetyl-CoA (R00238, EC 2.3.1.9). Catalysed by acetyl-CoA C-acetyltransferase: Kkor_1060.
L-2-Aminoadipate 6-semialdehyde <=> L-2-Aminoadipate (R13037). Catalysed by L-aminoadipate-semialdehyde dehydrogenase: Kkor_1134.
[Dihydrolipoyllysine-residue succinyltransferase] S-glutaryldihydrolipoyllysine => Glutaryl-CoA. Glutaryl-CoA + Enzyme N6-(dihydrolipoyl)lysine <=> CoA + [Dihydrolipoyllysine-residue succinyltransferase] S-glutaryldihydrolipoyllysine (R02571, EC 2.3.1.61). Catalysed by 2-oxoglutarate dehydrogenase E2 component (dihydrolipoamide succinyltransferase): Kkor_1540.
Enzyme N6-(dihydrolipoyl)lysine => Enzyme N6-(lipoyl)lysine. Enzyme N6-(dihydrolipoyl)lysine + NAD+ <=> Enzyme N6-(lipoyl)lysine + NADH + H+ (R07618, EC 1.8.1.4). Catalysed by dihydrolipoyl dehydrogenase: Kkor_0714.
N6-(L-1,3-Dicarboxypropyl)-L-lysine <=> L-2-Aminoadipate 6-semialdehyde. N6-(L-1,3-Dicarboxypropyl)-L-lysine + NADP+ + H2O <=> L-Glutamate + L-2-Aminoadipate 6-semialdehyde + NADPH + H+ (R02315, EC 1.5.1.10). Catalysed by saccharopine dehydrogenase (NADP+, L-glutamate forming): Kkor_1620.
D-Lysine <=> 6-Amino-2-oxohexanoate. D-Lysine + 2-Oxo acid <=> 6-Amino-2-oxohexanoate + D-Amino acid (R02851, EC 2.6.1.21). Catalysed by D-alanine transaminase: Kkor_0334.

The pathway described above: Lysine degradation - Kangiella koreensis
KEGG pathway kko00310
Class: Metabolism > Amino acid metabolism
